A KEGG organism pathway
Organism: Rhizobium sp. Kim5 (Prokaryotes > Bacteria > Alphaproteobacteria > Rhizobium)
Projected from a reference pathway through KEGG orthologs, so not all of it need apply to this organism.

[Reaction sequence 1]
(1) Phosphoenolpyruvate + D-Erythrose 4-phosphate => 2-Dehydro-3-deoxy-D-arabino-heptonate 7-phosphate. Phosphoenolpyruvate + D-Erythrose 4-phosphate + H2O <=> 2-Dehydro-3-deoxy-D-arabino-heptonate 7-phosphate + Orthophosphate (R01826, EC 2.5.1.54). Catalysed by 3-deoxy-7-phosphoheptulonate synthase: aroG (Kim5_CH02488), Kim5_CH02497.
(2) 2-Dehydro-3-deoxy-D-arabino-heptonate 7-phosphate => 3-Dehydroquinate. 2-Dehydro-3-deoxy-D-arabino-heptonate 7-phosphate <=> 3-Dehydroquinate + Orthophosphate (R03083, EC 4.2.3.4). Catalysed by 3-dehydroquinate synthase: aroB (Kim5_CH04176).
(3) 3-Dehydroquinate <=> 3-Dehydroshikimate. 3-Dehydroquinate <=> 3-Dehydroshikimate + H2O (R03084, EC 4.2.1.10). Catalysed by 3-dehydroquinate dehydratase II: aroQ-1 (Kim5_CH02008), aroQ-2 (Kim5_CH02058), aroQ-3 (Kim5_PB00197).
(4) 3-Dehydroshikimate <=> Shikimate. Shikimate + NADP+ <=> 3-Dehydroshikimate + NADPH + H+ (R02413, EC 1.1.1.25). Catalysed by shikimate dehydrogenase: aroE-1 (Kim5_CH00004).
(5) Shikimate => Shikimate 3-phosphate. ATP + Shikimate <=> ADP + Shikimate 3-phosphate (R02412, EC 2.7.1.71). Catalysed by shikimate kinase: aroK (Kim5_CH04177).
(6) Shikimate 3-phosphate <=> 5-O-(1-Carboxyvinyl)-3-phosphoshikimate. Phosphoenolpyruvate + Shikimate 3-phosphate <=> Orthophosphate + 5-O-(1-Carboxyvinyl)-3-phosphoshikimate (R03460, EC 2.5.1.19). Catalysed by 3-phosphoshikimate 1-carboxyvinyltransferase: aroA (Kim5_CH01004).
(7) 5-O-(1-Carboxyvinyl)-3-phosphoshikimate => Chorismate. 5-O-(1-Carboxyvinyl)-3-phosphoshikimate <=> Chorismate + Orthophosphate (R01714, EC 4.2.3.5). Catalysed by chorismate synthase: aroC (Kim5_CH01050).

[Reaction sequence 2]
(1) Chorismate => Anthranilate. Chorismate + Ammonia <=> Anthranilate + Pyruvate + H2O (R00985, EC 4.1.3.27). Catalysed by anthranilate synthase: trpE(G) (Kim5_CH03338). Alternatively: Chorismate + L-Glutamine <=> Anthranilate + Pyruvate + L-Glutamate (R00986, EC 4.1.3.27). Catalysed by anthranilate synthase: trpE(G).
(2) Anthranilate <=> N-(5-Phospho-D-ribosyl)anthranilate. N-(5-Phospho-D-ribosyl)anthranilate + Diphosphate <=> Anthranilate + 5-Phospho-alpha-D-ribose 1-diphosphate (R01073, EC 2.4.2.18). Catalysed by anthranilate phosphoribosyltransferase: trpD (Kim5_CH02287).
(3) N-(5-Phospho-D-ribosyl)anthranilate <=> 1-(2-Carboxyphenylamino)-1-deoxy-D-ribulose 5-phosphate (R03509, EC 5.3.1.24). Catalysed by phosphoribosylanthranilate isomerase: trpF (Kim5_CH00020).
(4) 1-(2-Carboxyphenylamino)-1-deoxy-D-ribulose 5-phosphate <=> Indoleglycerol phosphate. 1-(2-Carboxyphenylamino)-1-deoxy-D-ribulose 5-phosphate <=> Indoleglycerol phosphate + CO2 + H2O (R03508, EC 4.1.1.48). Catalysed by indole-3-glycerol phosphate synthase: trpC (Kim5_CH02288).
(5) Indoleglycerol phosphate <=> L-Tryptophan. L-Serine + Indoleglycerol phosphate <=> L-Tryptophan + D-Glyceraldehyde 3-phosphate + H2O (R02722, EC 4.2.1.20). Catalysed by tryptophan synthase alpha chain: trpA (Kim5_CH00022); tryptophan synthase beta chain: trpB (Kim5_CH00021).

[Reaction sequence 3]
(1) Chorismate <=> Prephenate (R01715, EC 5.4.99.5). Catalysed by chorismate mutase: Kim5_CH04321.
(2) Prephenate => Phenylpyruvate. Prephenate <=> Phenylpyruvate + H2O + CO2 (R01373, EC 4.2.1.51). Catalysed by prephenate dehydratase: Kim5_CH00148.
(3) Phenylpyruvate <=> L-Phenylalanine. L-Phenylalanine + 2-Oxoglutarate <=> Phenylpyruvate + L-Glutamate (R00694, EC 2.6.1.1, 2.6.1.57, 2.6.1.9). Catalysed by aspartate aminotransferase: aatA-1 (Kim5_CH03258), aatA-2 (Kim5_PD00601); histidinol-phosphate aminotransferase: hisC-3 (Kim5_PA00354), hisC-2 (Kim5_CH04376), Kim5_CH01500, hisC-1 (Kim5_CH04160); aromatic-amino-acid transaminase: Kim5_PC00262.

[Reaction sequence 4]
(1) Chorismate <=> Prephenate. Reaction R01715 (Kim5_CH04321), as in step 1 of reaction sequence 3.
(2) Prephenate => L-Arogenate. Oxaloacetate + L-Arogenate <=> L-Aspartate + Prephenate (R01731, EC 2.6.1.57). Catalysed by aromatic-amino-acid transaminase: Kim5_PC00262.
(3) L-Arogenate => L-Tyrosine. L-Arogenate + NAD+ <=> L-Tyrosine + CO2 + NADH + H+ (R00732, EC 1.3.1.43). Catalysed by cyclohexadieny/prephenate dehydrogenase: tyrC (Kim5_CH04159).

[Reaction sequence 5]
(1) Chorismate <=> Prephenate. Reaction R01715 (Kim5_CH04321), as in step 1 of reaction sequence 3.
(2) Prephenate <=> 3-(4-Hydroxyphenyl)pyruvate. Prephenate + NAD+ <=> 3-(4-Hydroxyphenyl)pyruvate + CO2 + NADH + H+ (R01728, EC 1.3.1.12). Catalysed by cyclohexadieny/prephenate dehydrogenase: tyrC.
(3) 3-(4-Hydroxyphenyl)pyruvate <=> L-Tyrosine. L-Tyrosine + 2-Oxoglutarate <=> 3-(4-Hydroxyphenyl)pyruvate + L-Glutamate (R00734, EC 2.6.1.1, 2.6.1.57, 2.6.1.9). Catalysed by aspartate aminotransferase: aatA-1, aatA-2; histidinol-phosphate aminotransferase: hisC-3, hisC-2, Kim5_CH01500, hisC-1; aromatic-amino-acid transaminase: Kim5_PC00262.

[Further reactions]
  L-Arogenate => L-Phenylalanine. L-Arogenate <=> L-Phenylalanine + H2O + CO2 (R00691, EC 4.2.1.51). Catalysed by prephenate dehydratase: Kim5_CH00148.
  3-Dehydroshikimate => 3,4-Dihydroxybenzoate. 3-Dehydroshikimate <=> 3,4-Dihydroxybenzoate + H2O (R01627, EC 4.2.1.118). Catalysed by 3-dehydroshikimate dehydratase: Kim5_PB00198, Kim5_CH00101, Kim5_PD00634.
  Shikimate <=> 3-Dehydroshikimate. Shikimate + PQQ <=> 3-Dehydroshikimate + PQQH2 (R02415, EC 1.1.5.8). Catalysed by quinate dehydrogenase (quinone): Kim5_CH03673.
  Shikimate <=> 3-Dehydroshikimate. Shikimate + NAD+ <=> 3-Dehydroshikimate + NADH + H+ (R06847, EC 1.1.1.24). Catalysed by quinate/shikimate dehydrogenase (NAD+): aroE-3 (Kim5_PD00633), aroE-2 (Kim5_CH02056).
  Indoleglycerol phosphate <=> Indole. Indoleglycerol phosphate <=> Indole + D-Glyceraldehyde 3-phosphate (R02340, EC 4.2.1.20). Catalysed by tryptophan synthase alpha chain: trpA; tryptophan synthase beta chain: trpB.
  Indole => L-Tryptophan. L-Serine + Indole <=> L-Tryptophan + H2O (R00674, EC 4.2.1.20). Catalysed by tryptophan synthase alpha chain: trpA; tryptophan synthase beta chain: trpB.
  L-Phenylalanine => L-Tyrosine. Tetrahydrobiopterin + L-Phenylalanine + Oxygen <=> Dihydrobiopterin + L-Tyrosine + H2O (R01795, EC 1.14.16.1). Catalysed by phenylalanine-4-hydroxylase: phhA (Kim5_CH01881).
  Quinate <=> 3-Dehydroquinate. Quinate + NAD+ <=> 3-Dehydroquinate + NADH + H+ (R01872, EC 1.1.1.24). Catalysed by quinate/shikimate dehydrogenase (NAD+): aroE-3, aroE-2.
  Quinate <=> 3-Dehydroquinate. Quinate + PQQ <=> PQQH2 + 3-Dehydroquinate (R01873, EC 1.1.5.8). Catalysed by quinate dehydrogenase (quinone): Kim5_CH03673.

This pathway is Phenylalanine, tyrosine and tryptophan biosynthesis - Rhizobium sp. Kim5.
KEGG pathway rhk00400
Class: Metabolism > Amino acid metabolism

[Modules complete in this genome]
  Shikimate pathway, phosphoenolpyruvate + erythrose-4P => chorismate (M00022)
  Tryptophan biosynthesis, chorismate => tryptophan (M00023)
  Phenylalanine biosynthesis, chorismate => phenylpyruvate => phenylalanine (M00024)
  Tyrosine biosynthesis, chorismate => arogenate => tyrosine (M00040)
